Photosynthesis > photophosphorylation > photosystem II > LHC-II complex > component LHCb1/2/3
Oryza brachyantha, MapMan bin assignment (PLAZA 5.0)

Identifier: 1.1.1.1.1
Parent bin: Photosynthesis > photophosphorylation > photosystem II > LHC-II complex

Genes assigned to this bin (5):
LOC102701560, LOC102722455, OB01G31290, OB01G38110, OB09G14300
